One subsystem of EMBL GEMs Rhizobium lusitanum P1 7, a genome-scale metabolic model of Rhizobium lusitanum P1 7: 32 reactions and 27 genes.
The model file names no subsystems; reactions are grouped by the subsystem or pathway that their identifiers have in BiGG, VMH, KEGG or MetaCyc, so a group may be only a fragment of its pathway.

1. Acetaldehyde reversible transport
   Acetaldehyde [extracellular space] <-> Acetaldehyde [cytosol]
   Genes: none (spontaneous)

2. N-acetylneuraminate proton symport
   N-Acetylneuraminate [extracellular space] + H+ [extracellular space] -> N-Acetylneuraminate [cytosol] + H+ [cytosol]
   Genes: WP_081938758.1

3. L alanine reversible transport via proton symport
   L-Alanine [extracellular space] + H+ [extracellular space] <-> L-Alanine [cytosol] + H+ [cytosol]
   Genes: WP_004125885.1

4. ARGtiDF
   L-Arginine [extracellular space] <-> L-Arginine [cytosol]
   Genes: WP_037198341.1

5. Aspartate transport via proton symport (2 H)
   L-Aspartate [extracellular space] + 2 H+ [extracellular space] -> L-Aspartate [cytosol] + 2 H+ [cytosol]
   Genes: WP_037197446.1

6. CO2 transporter via diffusion
   CO2 [extracellular space] <-> CO2 [cytosol]
   Genes: none (spontaneous)

7. Ethanolamine transport via diffusion  extracellular
   Ethanolamine [extracellular space] <-> Ethanolamine [cytosol]

8. L-fucose transport via proton symport
   L-Fucose [extracellular space] + H+ [extracellular space] <-> L-Fucose [cytosol] + H+ [cytosol]

9. Fumarate transport via proton symport (2 H)
   Fumarate [extracellular space] + 2 H+ [extracellular space] -> Fumarate [cytosol] + 2 H+ [cytosol]
   Genes: WP_037197446.1

10. D-glucose transport in via proton symport
   D-Glucose [extracellular space] + H+ [extracellular space] -> D-Glucose [cytosol] + H+ [cytosol]
   Genes: WP_037202695.1

11. Glycine reversible transport via proton symport
   Glycine [extracellular space] + H+ [extracellular space] <-> Glycine [cytosol] + H+ [cytosol]
   Genes: WP_004125885.1

12. Guanine reversible transport via proton symport
   Guanine [extracellular space] + H+ [extracellular space] -> Guanine [cytosol] + H+ [cytosol]
   Genes: WP_051963597.1

13. H2O transport via diffusion
   H2O [extracellular space] <-> H2O [cytosol]
   Genes: WP_092574163.1 (can also be spontaneous)

14. H2St
   Hydrogen sulfide [extracellular space] <-> Hydrogen sulfide [cytosol]
   Genes: none (spontaneous)

15. Hypoxanthine reversible transport via proton symport
   H+ [extracellular space] + Hypoxanthine [extracellular space] -> H+ [cytosol] + Hypoxanthine [cytosol]
   Genes: WP_051963597.1

16. Potassium reversible transport  via proton symport
   H+ [extracellular space] + Potassium [extracellular space] -> H+ [cytosol] + Potassium [cytosol]
   Genes: WP_092573613.1

17. L lactate reversible transport via proton symport
   H+ [extracellular space] + L-Lactate [extracellular space] <-> H+ [cytosol] + L-Lactate [cytosol]
   Genes: WP_092573843.1

18. LYStiDF
   L-Lysine [extracellular space] <-> L-Lysine [cytosol]
   Genes: WP_037198341.1

19. Malate transport via proton symport (2 H)
   2 H+ [extracellular space] + L-Malate [extracellular space] -> 2 H+ [cytosol] + L-Malate [cytosol]
   Genes: WP_037197446.1

20. Melibiose transport in via symport
   H+ [extracellular space] + Melibiose [extracellular space] -> H+ [cytosol] + Melibiose [cytosol]

21. Sodium proton antiporter  HNA is 11
   Sodium [cytosol] + H+ [extracellular space] -> H+ [cytosol] + Sodium [extracellular space]
   Genes: WP_037193735.1 or WP_037193737.1 or WP_037196465.1 or WP_092572865.1 or WP_092572866.1 or WP_092572867.1 or WP_092572868.1 or WP_092572869.1 or WP_092574323.1 or WP_092576252.1 or WP_092576808.1

22. Ammonia reversible transport
   Ammonium [extracellular space] <-> Ammonium [cytosol]
   Genes: WP_037196900.1 (can also be spontaneous)

23. NO transport (diffusion)
   Nitric oxide [extracellular space] <-> Nitric oxide [cytosol]

24. O2 transport  diffusion
   O2 [extracellular space] <-> O2 [cytosol]
   Genes: none (spontaneous)

25. Ornithine transport via diffusion
   Ornithine [extracellular space] <-> Ornithine [cytosol]
   Genes: WP_037198341.1

26. Phosphate reversible transport via symport
   H+ [extracellular space] + Phosphate [extracellular space] <-> H+ [cytosol] + Phosphate [cytosol]
   Genes: WP_037200890.1 or WP_092573027.1

27. L proline reversible transport via proton symport
   H+ [extracellular space] + L-Proline [extracellular space] <-> H+ [cytosol] + L-Proline [cytosol]
   Genes: WP_037192895.1 or WP_092572967.1

28. Pyridoxine transport via diffusion
   Pyridoxine [extracellular space] <-> Pyridoxine [cytosol]

29. Pyruvate transport in via proton symport
   H+ [extracellular space] + Pyruvate [extracellular space] <-> H+ [cytosol] + Pyruvate [cytosol]
   Genes: WP_092573843.1

30. Spermidine transport out via proton antiport
   Spermidine [cytosol] + H+ [extracellular space] -> H+ [cytosol] + Spermidine [extracellular space]
   Genes: WP_037194597.1

31. Succinate transport via proton symport (2 H)
   2 H+ [extracellular space] + Succinate [extracellular space] -> 2 H+ [cytosol] + Succinate [cytosol]
   Genes: WP_037197446.1

32. Succinate transport via proton symport
   H+ [extracellular space] + Succinate [extracellular space] <-> H+ [cytosol] + Succinate [cytosol]
   Genes: WP_037201437.1

Subsystem: Transport, extracellular